AKAP7: predicted functional interactions
Reactome functional interaction network. Organism: Homo sapiens.

- AKAP7 has a predicted functional interaction (classifier score) with PRKAR1A (0.88), PRKAR2A (0.91).